Pathway: Nitrogen metabolism - Aeromicrobium senzhongii
KEGG pathway asez00910
Organism: Aeromicrobium senzhongii (Prokaryotes > Bacteria > Actinomycetota > Aeromicrobium)
Genes are placed on KEGG's reference pathway by orthology. The organism may not use every step.
Class: Metabolism > Energy metabolism

The biological process of the nitrogen cycle is a complex interplay among different microorganisms catalyzing different reactions, where nitrogen is found in various oxidation states ranging from +5 in nitrate to -3 in ammonia. The core nitrogen cycle involves four reduction pathways and two oxidation pathways. Nitrogen fixation is the process of reducing atmospheric molecular nitrogen to ammonia, a biologically useful reduced form incorporated into amino acids and other vital compounds. The ability of fixing atmospheric nitrogen by the nitrogenase enzyme complex is present in restricted prokaryotes (diazotrophs). The other reduction pathways are assimilatory nitrate reduction and dissimilatory nitrate reduction both for conversion to ammonia, and denitrification. Denitrification is a respiration in which nitrate or nitrite is reduced as a terminal electron acceptor under low oxygen or anoxic conditions, producing gaseous nitrogen compounds (N2, NO and N2O) to the atmosphere. The two oxidation pathways are nitrification and anaerobic ammonium oxidation (anammox). Nitrification is the oxidation of ammonia (NH3) with oxygen into nitrite followed by the oxidation of nitrite into nitrate. The first step is performed by ammonia-oxidizing microorganisms (e.g., Nitrosomonas and Nitrosococcus) and the second step by nitrite-oxidizing microorganisms (e.g., Nitrobacter). Anammox is a biochemical process of oxidizing ammonium (NH4+) into dinitrogen gas (N2) using nitrite as an electron acceptor. It occurs in the anammoxosome, a membrane bound compartment inside the cytoplasm, of anammox bacteria (e.g., Planctomycetes).

Dissimilatory nitrate reduction, nitrate => ammonia (module M00530, partly present):
Step 1: Nitrate => Nitrite. Nitrite + Acceptor + H2O <=> Nitrate + Reduced acceptor (R00798, EC 1.7.99.-). Catalysed by nitrate reductase / nitrite oxidoreductase, alpha subunit: H9L21_04190; nitrate reductase / nitrite oxidoreductase, beta subunit: narH (H9L21_04195); nitrate reductase gamma subunit: narI (H9L21_04205). Alternatively: Nitrate + Hydroquinone <=> Nitrite + Quinone + H2O (R09497, EC 1.7.5.1). Catalysed by nitrate reductase / nitrite oxidoreductase, alpha subunit: H9L21_04190; nitrate reductase / nitrite oxidoreductase, beta subunit: narH; nitrate reductase gamma subunit: narI.
Step 2: Nitrite => Ammonia. Reaction R00787 or R05712. No gene is listed for this step.

Further reactions:
Ammonia => L-Glutamine. ATP + L-Glutamate + Ammonia <=> ADP + Orthophosphate + L-Glutamine (R00253, EC 6.3.1.2). Catalysed by glutamine synthetase: glnT (H9L21_01685), H9L21_05525, glnA (H9L21_05675).
L-Glutamate <=> Ammonia. L-Glutamate + NADP+ + H2O <=> 2-Oxoglutarate + Ammonia + NADPH + H+ (R00248, EC 1.4.1.13, 1.4.1.4). Catalysed by glutamate dehydrogenase (NADP+): gdhA (H9L21_11005); glutamate synthase (NADPH) large chain: gltB (H9L21_09190); glutamate synthase (NADPH) small chain: H9L21_09185.
L-Glutamine => L-Glutamate. 2 L-Glutamate + NADP+ <=> L-Glutamine + 2-Oxoglutarate + NADPH + H+ (R00114, EC 1.4.1.13). Catalysed by glutamate synthase (NADPH) large chain: gltB; glutamate synthase (NADPH) small chain: H9L21_09185.
CO2 => HCO3-. HCO3- + H+ <=> CO2 + H2O (R10092, EC 4.2.1.1). Catalysed by carbonic anhydrase: H9L21_08875.
2-Nitropropane => Nitrite. Ethylnitronate + Oxygen + Reduced FMN <=> Acetaldehyde + Nitrite + FMN + H2O (R00025, EC 1.13.12.16). Catalysed by nitronate monooxygenase: H9L21_11000.

Other genes on the map:
H9L21_04210: NarK/NasA family nitrate transporter [K02575]
